Organism: Rickettsiella grylli. Proteins placed by automatic annotation (unreviewed entries).

Sub-pathway: (R)-lactate from methylglyoxal
Step 2 of 2: hydroxyacylglutathione hydrolase (EC 3.1.2.6). Genes: gloB (RICGR_0172, A8PKH7)
  an S-(2-hydroxyacyl)glutathione + H2O = a 2-hydroxy carboxylate + glutathione + H(+) [RHEA:21864]

Pathway: methylglyoxal degradation (secondary metabolite metabolism) in Rickettsiella grylli.
